Peptidoglycan recycling in Clostridium thermosuccinogenes

Class: Cell wall biogenesis. Proteins placed by automatic annotation (unreviewed entries).

Member: anhydro-N-acetylmuramic acid kinase (EC 2.7.1.170). Genes: anmK (CDQ84_10940, A0A2K2FI62)
  1,6-anhydro-N-acetyl-beta-muramate + ATP + H2O = N-acetyl-D-muramate 6-phosphate + ADP + H(+) [RHEA:24952]
